Anaplerotic Reactions in Glutamicibacter mysorens NBRC 103060
Subsystem of EMBL GEMs Glutamicibacter mysorens NBRC 103060, a genome-scale metabolic model of Glutamicibacter mysorens NBRC 103060. It holds 7 reactions and 8 genes.
The model file names no subsystems; reactions are grouped by the subsystem or pathway that their identifiers have in BiGG, VMH, KEGG or MetaCyc, so a group may be only a fragment of its pathway.

1. Isocitrate lyase, EC 4.1.3.1
   Isocitrate → Glyoxylate + Succinate  (cytosol)
   Genes: aceA

2. Malate synthase, EC 2.3.3.9
   Acetyl-CoA + Glyoxylate + H2O → CoA + H+ + L-Malate  (cytosol)
   Genes: WP_066142977.1

3. Malic enzyme (NAD), EC 1.1.1.39
   L-Malate + NAD+ → CO2 + NADH + Pyruvate  (cytosol)
   Genes: WP_066141723.1

4. Malic enzyme (NADP), EC 1.1.1.40
   L-Malate + NADP+ → CO2 + NADPH + Pyruvate  (cytosol)
   Genes: WP_066141723.1 or WP_066142974.1

5. Inorganic diphosphatase, EC 3.6.1.1
   H2O + Diphosphate → H+ + 2 Phosphate  (cytosol)
   Genes: WP_038989911.1 or JOE62_RS01745 or WP_066139850.1

6. Inorganic triphosphatase, EC 3.6.1.25
   H2O + Inorganic triphosphate → H+ + Phosphate + Diphosphate  (cytosol)
   Genes: WP_066139850.1

7. Phosphoenolpyruvate carboxykinase, EC 4.1.1.49
   ATP + Oxaloacetate → ADP + CO2 + Phosphoenolpyruvate  (cytosol)
   Genes: WP_066144054.1